Glycerol degradation via glycerol kinase pathway in Hirschia baltica ATCC 49814

Class: Polyol metabolism. Proteins placed by automatic annotation (unreviewed entries).

Sub-pathway: sn-glycerol 3-phosphate from glycerol
Step 1 of 1: glycerol kinase (EC 2.7.1.30). Genes: glpK (Hbal_2820, C6XQW2)
  glycerol + ATP = sn-glycerol 3-phosphate + ADP + H(+) [RHEA:21644]
